Thiamine diphosphate biosynthesis in Mycolicibacterium mucogenicum DSM 44124

Class: Cofactor biosynthesis. Proteins placed by automatic annotation (unreviewed entries).

Sub-pathway: 4-amino-2-methyl-5-diphosphomethylpyrimidine from 5-amino-1-(5-phospho-D-ribosyl)imidazole
Step 2 of 3: hydroxymethylpyrimidine kinase (EC 2.7.1.49); phosphooxymethylpyrimidine kinase (EC 2.7.4.7). Genes: thiD (C1S78_024615, A0A8E4R6U2)
  4-amino-5-hydroxymethyl-2-methylpyrimidine + ATP = 4-amino-2-methyl-5-(phosphooxymethyl)pyrimidine + ADP + H(+) [RHEA:23096]
  4-amino-2-methyl-5-(phosphooxymethyl)pyrimidine + ATP = 4-amino-2-methyl-5-(diphosphooxymethyl)pyrimidine + ADP [RHEA:19893]

Sub-pathway: thiamine phosphate from 4-amino-2-methyl-5-diphosphomethylpyrimidine and 4-methyl-5-(2-phosphoethyl)-thiazole
Step 1 of 1: thiamine phosphate synthase (EC 2.5.1.3). Genes: thiE (C1S78_024735, A0A8E4W1G0)
  2-[(2R,5Z)-2-carboxy-4-methylthiazol-5(2H)-ylidene]ethyl phosphate + 4-amino-2-methyl-5-(diphosphooxymethyl)pyrimidine + 2 H(+) = thiamine phosphate + CO2 + diphosphate [RHEA:47844]
  4-methyl-5-(2-phosphooxyethyl)-thiazole + 4-amino-2-methyl-5-(diphosphooxymethyl)pyrimidine + H(+) = thiamine phosphate + diphosphate [RHEA:22328]
  2-(2-carboxy-4-methylthiazol-5-yl)ethyl phosphate + 4-amino-2-methyl-5-(diphosphooxymethyl)pyrimidine + 2 H(+) = thiamine phosphate + CO2 + diphosphate [RHEA:47848]

Sub-pathway: thiamine diphosphate from thiamine phosphate
Step 1 of 1: thiamine-phosphate kinase (EC 2.7.4.16). Genes: thiL (C1S78_010775, A0A8E4RBS5)
  thiamine phosphate + ATP = thiamine diphosphate + ADP [RHEA:15913]

Not placed at a step:
Member: glycine oxidase (EC 1.4.3.19). Genes: thiO (C1S78_024730, A0A8E4R6I2)
  glycine + O2 + H2O = glyoxylate + H2O2 + NH4(+) [RHEA:11532]
Member: phosphomethylpyrimidine synthase (EC 4.1.99.17). Genes: thiC (C1S78_024610, A0A8E4W242)
  5-amino-1-(5-phospho-beta-D-ribosyl)imidazole + S-adenosyl-L-methionine = 4-amino-2-methyl-5-(phosphooxymethyl)pyrimidine + CO + 5'-deoxyadenosine + formate + L-methionine + 3 H(+) [RHEA:24840]
Member: thiazole synthase (EC 2.8.1.10). Genes: thiG (C1S78_024720, A0A8H2JG43)
  [ThiS sulfur-carrier protein]-C-terminal-Gly-aminoethanethioate + 2-iminoacetate + 1-deoxy-D-xylulose 5-phosphate = [ThiS sulfur-carrier protein]-C-terminal Gly-Gly + 2-[(2R,5Z)-2-carboxy-4-methylthiazol-5(2H)-ylidene]ethyl phosphate + 2 H2O + H(+) [RHEA:26297]
